# Voriconazole Action Pathway (SMP0125441, PW126994)

Organism: Homo sapiens
Category: Drug Action

## Reactions among these elements
1. Lanosterol + 3 Oxygen + 3 NADPH => 4,4-Dimethylcholesta-8,14,24-trienol + Formic acid + 3 NADP + 4 Water; catalyst: Lanosterol 14-alpha demethylase (CYP51A1)

## Proteins
Lanosterol 14-alpha demethylase (CYP51A1, Q16850)

## Genes in the diagram
CDR20291_0805

## Compounds and other labels in the diagram
4,4-Dimethylcholesta-8,14,24-trienol; Ergosterol; Formic acid; Hydrogen Ion; Lanosterol; NADP; NADPH; Oxygen; Voriconazole; Water

## Description
Voriconazole is a triazole antifungal agent used to treat invasive fungal infections, generally seen in patients who are immunocompromised. It has an increased affinity to 14-alpha sterol demethylase, and therefore makes it useful against fluconazole-resistant fungal infections. It is taken orally and used to treat esophageal candidiasis, cadidemia, invasive pulmonary aspergillosis, and serious fungal infections caused by Scedosporium apiospermum and Fusarium spp. Voriconazole is effective against all Candida species (including those resistant to other antifungal drugs), Cryptococcus neoformans, Trichosporon beigelii, and Saccharomyces cerevisiae. Voriconazole inhibits and antagonizes the production of ergosterol by inhibiting Lanosterol 14-alpha demethylase. It has a higher affinity for Lanosterol 14-alpha demethylase than other antifungal agents. Lanosterol 14-alpha demethylase is the enzyme that catalyzes the synthesis of 4,4'-dimethyl cholesta-8,14,24-triene-3-beta-ol from lanosterol. With this enzyme inhibited ergosterol synthesis cannot occur which causes a significant low concentration of ergosterol in the fungal cell. Ergosterol is essential in maintaining membrane integrity in fungi. Without ergosterol, the fungus cell cannot synthesize membranes thereby increasing fluidity and preventing growth of new cells. With fungal growth limited, it allows the immune system to destroy the fungal cells.

## References
PMID 12594645, PMID 29126136